# Mycolic acid biosynthesis - Acinetobacter bereziniae
KEGG pathway aber00074
Organism: Acinetobacter bereziniae (Prokaryotes > Bacteria > other Gammaproteobacteria > Acinetobacter)
Genes are placed on KEGG's reference pathway by orthology. The organism may not use every step.
Class: Metabolism > Lipid metabolism

[Reactions]
* Acetyl-CoA => Malonyl-CoA. ATP + Acetyl-CoA + HCO3- <=> ADP + Orthophosphate + Malonyl-CoA (R00742, EC 6.4.1.2). Catalysed by acetyl-CoA/propionyl-CoA/long-chain acyl-CoA carboxylase, biotin carboxylase, biotin carboxyl carrier protein: BSR55_18710.
* Malonyl-CoA + Acyl-carrier protein => Malonyl-[acyl-carrier protein]. Malonyl-CoA + Acyl-carrier protein <=> CoA + Malonyl-[acyl-carrier protein] (R01626, EC 2.3.1.39). Catalysed by [acyl-carrier-protein] S-malonyltransferase: BSR55_17980.
* Very-long-chain acyl-CoA => Very-long-chain alpha-carboxyacyl-CoA. ATP + Very-long-chain acyl-CoA + HCO3- <=> ADP + Orthophosphate + Very-long-chain alpha-carboxyacyl-CoA (R13256, EC 6.4.1.-). Catalysed by acetyl-CoA/propionyl-CoA/long-chain acyl-CoA carboxylase, biotin carboxylase, biotin carboxyl carrier protein: BSR55_18710.

[Other genes on the map]
* BSR55_17970: acyl carrier protein [K02078]
